A KEGG organism pathway
Organism: Mycolicibacterium sediminis (Prokaryotes > Bacteria > Actinomycetota > Mycolicibacterium)
Projected from a reference pathway through KEGG orthologs, so not all of it need apply to this organism.

## Reactions
  Benzyl alcohol => Benzaldehyde. Benzyl alcohol + NAD+ <=> Benzaldehyde + NADH + H+ (R01763, EC 1.1.1.90). Catalysed by aryl-alcohol dehydrogenase: MSEDJ_29080.
  3-Chloro-2-methyldienelactone => 3-Chloro-2-methylmaleylacetate. 3-Chloro-2-methyldienelactone + H2O <=> 3-Chloro-2-methylmaleylacetate (R09220, EC 3.1.1.45). Catalysed by carboxymethylenebutenolidase: MSEDJ_09930, MSEDJ_14280, MSEDJ_35220, MSEDJ_42690.
  2-Chloro-5-methyl-cis-dienelactone => 2-Chloro-5-methylmaleylacetate. 2-Chloro-5-methyl-cis-dienelactone + H2O <=> 2-Chloro-5-methylmaleylacetate (R09222, EC 3.1.1.45). Catalysed by carboxymethylenebutenolidase: MSEDJ_09930, MSEDJ_14280, MSEDJ_35220, MSEDJ_42690.

Name of this pathway: Toluene degradation - Mycolicibacterium sediminis
KEGG pathway msei00623
Class: Metabolism > Xenobiotics biodegradation and metabolism
